Organism: Ceratophyllum demersum
Source: MapMan bin assignment (PLAZA 5.0)

Component SKI3 (1):
CDE04G2732

Component SKI8/VIP3 (1):
CDE05G0358

EXO9 interaction GTPase (1):
CDE03G0365

MapMan bin: RNA processing > RNA surveillance > exosome complex > associated co-factor activities > SUPERKILLER (SKI) regulation complex
Identifier: 16.4.1.2.6
Parent bin: RNA processing > RNA surveillance > exosome complex > associated co-factor activities
Child terms with annotated genes: RNA processing > RNA surveillance > exosome complex > associated co-factor activities > SUPERKILLER (SKI) regulation complex > component SKI3 (1); RNA processing > RNA surveillance > exosome complex > associated co-factor activities > SUPERKILLER (SKI) regulation complex > component SKI8/VIP3 (1); RNA processing > RNA surveillance > exosome complex > associated co-factor activities > SUPERKILLER (SKI) regulation complex > associated EXO9 interaction GTPase (SKI7) (1)
